Methionine biosynthesis in Thermostichus lividus PCC 6715

Genome GCF_002754935.1 (Cyanobacteriota); 5 of 10 orthologous groups present.

- ThrA, Homoserine dehydrogenase (COG0460; EC 1.1.1.3): BRW62_RS09155 (WP_237269085.1, 399 aa)
- MetE, Methionine synthase II (cobalamin-independent) (COG0620; EC 2.1.1.14): BRW62_RS05585 (WP_099798626.1, 748 aa)
- MetH1, Methionine synthase I (cobalamin-dependent), methyltransferase domain (COG0646; EC 2.1.1.13): BRW62_RS11085 (WP_099799474.1, 1183 aa)
- MetH2, Methionine synthase I, cobalamin-binding domain (COG1410; EC 2.1.1.13): BRW62_RS11085 (WP_099799474.1, 1183 aa)
- MetK, S-adenosylmethionine synthetase (COG0192; EC 2.5.1.6): BRW62_RS11530 (WP_198406034.1, 418 aa)
Not found in this genome: MetA (COG1897), MetC (COG0626), MET2 (COG2021), MET17 (COG2873), MetK2 (COG1812)
